Bacteriochlorophyll biosynthesis in Gloeothece verrucosa PCC 7822

Class: Porphyrin-containing compound metabolism. Proteins placed by automatic annotation (unreviewed entries).

Member: ferredoxin:protochlorophyllide reductase (ATP-dependent) (EC 1.3.7.7). Genes: chlB (Cyan7822_0387, E0U696)
  chlorophyllide a + oxidized 2[4Fe-4S]-[ferredoxin] + 2 ADP + 2 phosphate = protochlorophyllide a + reduced 2[4Fe-4S]-[ferredoxin] + 2 ATP + 2 H2O [RHEA:28202]
